Tricarboxylic acid cycle in Euzebyella marina

Class: Carbohydrate metabolism. Proteins placed by automatic annotation (unreviewed entries).

Sub-pathway: (S)-malate from fumarate
Step 1 of 1: fumarate hydratase (EC 4.2.1.2). Genes: fumC (D1013_13325, A0A3G2L7N8)
  (S)-malate = fumarate + H2O [RHEA:12460]

Sub-pathway: isocitrate from oxaloacetate
Step 1 of 2: citrate synthase (unknown stereospecificity) (EC 2.3.3.16); citrate (Si)-synthase (EC 2.3.3.1). Genes: D1013_17095 (A0A3G2L9S9)
  oxaloacetate + acetyl-CoA + H2O = citrate + CoA + H(+) [RHEA:16845]
Step 2 of 2: aconitate hydratase (EC 4.2.1.3). Genes: D1013_15325 (A0A3G2L8Q6)
  citrate = D-threo-isocitrate [RHEA:10336]

Sub-pathway: succinate from succinyl-CoA (ligase route)
Step 1 of 1: succinate--CoA ligase (ADP-forming) (EC 6.2.1.5); succinate--CoA ligase (GDP-forming) (EC 6.2.1.4). Genes: sucD (D1013_11865, A0A3G2L763), sucC (D1013_15825, A0A3G2L912)
  succinate + ATP + CoA = succinyl-CoA + ADP + phosphate [RHEA:17661]
  GTP + succinate + CoA = succinyl-CoA + GDP + phosphate [RHEA:22120]
